Glutamate metabolism in Streptomyces virginiae NRRL ISP 5094
Subsystem of EMBL GEMs Streptomyces virginiae NRRL ISP 5094, a genome-scale metabolic model of Streptomyces virginiae NRRL ISP 5094. It holds 6 reactions and 8 genes.
The model file names no subsystems; reactions are grouped by the subsystem or pathway that their identifiers have in BiGG, VMH, KEGG or MetaCyc, so a group may be only a fragment of its pathway.

1. Glutamine synthetase (GLNS), EC 6.3.1.2
   ATP + L-Glutamate + Ammonium → ADP + L-Glutamine + H+ + Phosphate  (cytosol)
   Genes: glnII

2. Glutaminase (GLUN), EC 6.3.5.5
   L-Glutamine + H2O → L-Glutamate + Ammonium  (cytosol)
   Genes: WP_030831572.1 or WP_045936997.1

3. Glutamate Decarboxylase (GLUDC), EC 4.1.1.15
   L-Glutamate + H+ → 4-Aminobutanoate + CO2  (cytosol)
   Genes: WP_045937032.1

4. Glutamate dehydrogenase  NAD (GLUDxi), EC 1.4.1.4
   L-Glutamate + H2O + NAD+ → 2-Oxoglutarate + H+ + NADH + Ammonium  (cytosol)
   Genes: WP_030825424.1

5. Glutamate dehydrogenase (NADP) (GLUDy), EC 1.4.1.4
   L-Glutamate + H2O + NADP+ ⇌ 2-Oxoglutarate + H+ + NADPH + Ammonium  (cytosol)
   Genes: WP_030831437.1

6. Glutamate synthase (NADPH) (GLUSy), EC 1.4.1.13
   2-Oxoglutarate + L-Glutamine + H+ + NADPH → 2 L-Glutamate + NADP+  (cytosol)
   Genes: WP_030824662.1 and WP_051785510.1